(R,R)-butane-2,3-diol biosynthesis in Apilactobacillus bombintestini

Class: Polyol metabolism. Proteins placed by automatic annotation (unreviewed entries).

Sub-pathway: (R,R)-butane-2,3-diol from pyruvate
Step 2 of 3: acetolactate decarboxylase (EC 4.1.1.5). Genes: budA (D7I45_00915, A0A387ARZ7)
  (2S)-2-acetolactate + H(+) = (R)-acetoin + CO2 [RHEA:21580]
